A KEGG organism pathway
Organism: Chryseobacterium glaciei (Prokaryotes > Bacteria > Bacteroidota > Chryseobacterium)
Genes are placed on KEGG's reference pathway by orthology. The organism may not use every step.

Reaction sequence 1
(1) L-Valine <=> 3-Methyl-2-oxobutanoic acid. L-Valine + 2-Oxoglutarate <=> 3-Methyl-2-oxobutanoic acid + L-Glutamate (R01214, EC 2.6.1.42). Catalysed by branched-chain amino acid aminotransferase: A0O34_20635.
(2) 3-Methyl-2-oxobutanoic acid => 2-Dehydropantoate. 5,10-Methylenetetrahydrofolate + 3-Methyl-2-oxobutanoic acid + H2O <=> Tetrahydrofolate + 2-Dehydropantoate (R01226, EC 2.1.2.11). Catalysed by 3-methyl-2-oxobutanoate hydroxymethyltransferase: A0O34_10555.
(3) 2-Dehydropantoate <=> (R)-Pantoate. (R)-Pantoate + NADP+ <=> 2-Dehydropantoate + NADPH + H+ (R02472, EC 1.1.1.169). Catalysed by 2-dehydropantoate 2-reductase: A0O34_18345.
(4) New starting compound: L-Aspartate => beta-Alanine. L-Aspartate <=> beta-Alanine + CO2 (R00489, EC 4.1.1.11). Catalysed by aspartate 1-decarboxylase: A0O34_13590.
(5) (R)-Pantoate + beta-Alanine => Pantothenate. ATP + (R)-Pantoate + beta-Alanine <=> AMP + Diphosphate + Pantothenate (R02473, EC 6.3.2.1). Catalysed by pantoate--beta-alanine ligase: A0O34_04310.

Reaction sequence 2
(1) Pantothenate => D-4'-Phosphopantothenate. ATP + Pantothenate <=> ADP + D-4'-Phosphopantothenate (R03018, EC 2.7.1.33). Catalysed by type III pantothenate kinase: A0O34_08375.
(2) D-4'-Phosphopantothenate => (R)-4'-Phosphopantothenoyl-L-cysteine. CTP + D-4'-Phosphopantothenate + L-Cysteine <=> CMP + Diphosphate + (R)-4'-Phosphopantothenoyl-L-cysteine (R04231, EC 6.3.2.5). Catalysed by phosphopantothenoylcysteine decarboxylase / phosphopantothenate---cysteine ligase: A0O34_10170.
(3) (R)-4'-Phosphopantothenoyl-L-cysteine => Pantetheine 4'-phosphate. (R)-4'-Phosphopantothenoyl-L-cysteine <=> Pantetheine 4'-phosphate + CO2 (R03269, EC 4.1.1.36). Catalysed by phosphopantothenoylcysteine decarboxylase / phosphopantothenate---cysteine ligase: A0O34_10170.
(4) Pantetheine 4'-phosphate <=> Dephospho-CoA. ATP + Pantetheine 4'-phosphate <=> Diphosphate + Dephospho-CoA (R03035, EC 2.7.7.3). Catalysed by pantetheine-phosphate adenylyltransferase: A0O34_05540.
(5) Dephospho-CoA => CoA. ATP + Dephospho-CoA <=> ADP + CoA (R00130, EC 2.7.1.24). Catalysed by dephospho-CoA kinase: A0O34_11815.

Further reactions
- 3-Aminopropanal => beta-Alanine. 3-Aminopropanal + NAD+ + H2O <=> beta-Alanine + NADH + H+ (R00904, EC 1.2.1.3). Catalysed by aldehyde dehydrogenase (NAD+): A0O34_18505, A0O34_15685.
- CoA + Apo-[acyl-carrier protein] => Acyl-carrier protein + Adenosine 3',5'-bisphosphate. CoA + Apo-[acyl-carrier protein] <=> Adenosine 3',5'-bisphosphate + Acyl-carrier protein (R01625, EC 2.7.8.-). Catalysed by 4'-phosphopantetheinyl transferase: A0O34_03060, A0O34_15630.
- Acyl-carrier protein => Pantetheine 4'-phosphate + Apo-[acyl-carrier protein]. Acyl-carrier protein + H2O <=> Pantetheine 4'-phosphate + Apo-[acyl-carrier protein] (R01623, EC 3.1.4.14). Catalysed by acyl carrier protein phosphodiesterase: A0O34_12430.
- Pantetheine => Pantetheine 4'-phosphate. ATP + Pantetheine <=> ADP + Pantetheine 4'-phosphate (R02971, EC 2.7.1.33). Catalysed by type III pantothenate kinase: A0O34_08375.
- N-((R)-Pantothenoyl)-L-cysteine => (R)-4'-Phosphopantothenoyl-L-cysteine. ATP + N-((R)-Pantothenoyl)-L-cysteine <=> ADP + (R)-4'-Phosphopantothenoyl-L-cysteine (R04391, EC 2.7.1.33). Catalysed by type III pantothenate kinase: A0O34_08375.

The pathway described above: Pantothenate and CoA biosynthesis - Chryseobacterium glaciei
KEGG pathway chh00770
Class: Metabolism > Metabolism of cofactors and vitamins

Modules complete in this genome
- Pantothenate biosynthesis, valine/L-aspartate => pantothenate (M00119)
- Coenzyme A biosynthesis, pantothenate => CoA (M00120)
